Cationic antimicrobial peptide (CAMP) resistance - Campylobacter lari RM2100
KEGG pathway cla01503
Organism: Campylobacter lari RM2100 (Prokaryotes > Bacteria > Campylobacterota > Campylobacter)
Projected from a reference pathway through KEGG orthologs, so not all of it need apply to this organism.
Class: Human Diseases > Drug resistance: antimicrobial

## Interactions and regulation (reference wiring, genes placed by orthology)
  Key: -> activation, -| inhibition, => induced expression, =| repressed expression, --- binding, -+- dissociation, ..> indirect effect, -/- lost interaction, ... state change.
  cmeA/CLA_0987 [acrA] --- cmeB/CLA_0988 [acrB]
  the complex of cmeA/CLA_0987 [acrA] + cmeB/CLA_0988 [acrB] --- CLA_0986 [tolC]
  lpxA -> KDO2-lipid A

## Genes
  eptC (CLA_0044): phosphoethanolamine transferase [K03760; EC 2.7.8.43]
  amiA (CLA_0620): N-acetylmuramoyl-L-alanine amidase [K01448; EC 3.5.1.28]
  htrA (CLA_0779): periplasmic heat shock serine protease HtrA, Do family [K04771; EC 3.4.21.107]
  CLA_0987: RND family efflux transporter, membrane fusion subunit [K03585]
  cmeA (CLA_1558): multidrug efflux system CmeABC, periplasmic fusion protein CmeA [K03585]
  CLA_0988: efflux system, integral membrane component [K18138]
  cmeB (CLA_1559): multidrug efflux system CmeABC, inner membrane drug transporter CmeB [K18138]
  CLA_0986: type I secretion system, outer membrane protein, TolC family [K12340]
  lpxA (CLA_1398): UDP-N-acetylglucosamine acyltransferase [K00677; EC 2.3.1.129]
